IMP biosynthesis via de novo pathway in Methylocapsa palsarum

Class: Purine metabolism. Proteins placed by automatic annotation (unreviewed entries).

Sub-pathway: IMP from 5-formamido-1-(5-phospho-D-ribosyl)imidazole-4-carboxamide
Step 1 of 1: IMP cyclohydrolase (EC 3.5.4.10); phosphoribosylaminoimidazolecarboxamide formyltransferase (EC 2.1.2.3). Genes: purH (SAMN05444581_10745, A0A1I3Z3E7)
  IMP + H2O = 5-formamido-1-(5-phospho-D-ribosyl)imidazole-4-carboxamide [RHEA:18445]
  (6R)-10-formyltetrahydrofolate + 5-amino-1-(5-phospho-beta-D-ribosyl)imidazole-4-carboxamide = 5-formamido-1-(5-phospho-D-ribosyl)imidazole-4-carboxamide + (6S)-5,6,7,8-tetrahydrofolate [RHEA:22192]

Sub-pathway: N(1)-(5-phospho-D-ribosyl)glycinamide from 5-phospho-alpha-D-ribose 1-diphosphate
Step 1 of 2: amidophosphoribosyltransferase (EC 2.4.2.14). Genes: purF (SAMN05444581_102228, A0A1I3X0B7)
  5-phospho-beta-D-ribosylamine + L-glutamate + diphosphate = 5-phospho-alpha-D-ribose 1-diphosphate + L-glutamine + H2O [RHEA:14905]
Step 2 of 2: phosphoribosylamine--glycine ligase (EC 6.3.4.13). Genes: purD (SAMN05444581_104162, A0A1I3XY08)
  5-phospho-beta-D-ribosylamine + glycine + ATP = N(1)-(5-phospho-beta-D-ribosyl)glycinamide + ADP + phosphate + H(+) [RHEA:17453]

Sub-pathway: N(2)-formyl-N(1)-(5-phospho-D-ribosyl)glycinamide from N(1)-(5-phospho-D-ribosyl)glycinamide (10-formyl THF route)
Step 1 of 1: phosphoribosylglycinamide formyltransferase 1 (EC 2.1.2.2). Genes: purN (SAMN05444581_103187, A0A1I3XJB7)
  N(1)-(5-phospho-beta-D-ribosyl)glycinamide + (6R)-10-formyltetrahydrofolate = N(2)-formyl-N(1)-(5-phospho-beta-D-ribosyl)glycinamide + (6S)-5,6,7,8-tetrahydrofolate + H(+) [RHEA:15053]

Sub-pathway: 5-amino-1-(5-phospho-D-ribosyl)imidazole from N(2)-formyl-N(1)-(5-phospho-D-ribosyl)glycinamide
Step 1 of 2: phosphoribosylformylglycinamidine synthase (EC 6.3.5.3). Genes: purS (SAMN05444581_101541, A0A1I3WDN7), purL (SAMN05444581_101539, A0A1I3WDR1)
  N(2)-formyl-N(1)-(5-phospho-beta-D-ribosyl)glycinamide + L-glutamine + ATP + H2O = 2-formamido-N(1)-(5-O-phospho-beta-D-ribosyl)acetamidine + L-glutamate + ADP + phosphate + H(+) [RHEA:17129]
Step 1 of 2: phosphoribosylformylglycinamidine synthase (EC 6.3.5.3); glutaminase (EC 3.5.1.2). Genes: purQ (SAMN05444581_101540, A0A1I3WDI3)
  N(2)-formyl-N(1)-(5-phospho-beta-D-ribosyl)glycinamide + L-glutamine + ATP + H2O = 2-formamido-N(1)-(5-O-phospho-beta-D-ribosyl)acetamidine + L-glutamate + ADP + phosphate + H(+) [RHEA:17129]
  L-glutamine + H2O = L-glutamate + NH4(+) [RHEA:15889]
Step 2 of 2: phosphoribosylformylglycinamidine cyclo-ligase (EC 6.3.3.1). Genes: purM (SAMN05444581_103188, A0A1I3XKM4)
  2-formamido-N(1)-(5-O-phospho-beta-D-ribosyl)acetamidine + ATP = 5-amino-1-(5-phospho-beta-D-ribosyl)imidazole + ADP + phosphate + H(+) [RHEA:23032]

Sub-pathway: 5-amino-1-(5-phospho-D-ribosyl)imidazole-4-carboxylate from 5-amino-1-(5-phospho-D-ribosyl)imidazole (N5-CAIR route)
Step 1 of 2: 5-(carboxyamino)imidazole ribonucleotide synthase (EC 6.3.4.18). Genes: purK (SAMN05444581_106144, A0A1I3YTE3)
  5-amino-1-(5-phospho-beta-D-ribosyl)imidazole + hydrogencarbonate + ATP = 5-carboxyamino-1-(5-phospho-D-ribosyl)imidazole + ADP + phosphate + 2 H(+) [RHEA:19317]
Step 2 of 2: 5-(carboxyamino)imidazole ribonucleotide mutase (EC 5.4.99.18). Genes: purE (SAMN05444581_106145, A0A1I3YSA7)
  5-carboxyamino-1-(5-phospho-D-ribosyl)imidazole + H(+) = 5-amino-1-(5-phospho-D-ribosyl)imidazole-4-carboxylate [RHEA:13193]

Sub-pathway: 5-amino-1-(5-phospho-D-ribosyl)imidazole-4-carboxamide from 5-amino-1-(5-phospho-D-ribosyl)imidazole-4-carboxylate
Step 1 of 2: phosphoribosylaminoimidazolesuccinocarboxamide synthase (EC 6.3.2.6). Genes: purC (SAMN05444581_101542, A0A1I3WDQ7)
  5-amino-1-(5-phospho-D-ribosyl)imidazole-4-carboxylate + L-aspartate + ATP = (2S)-2-[5-amino-1-(5-phospho-beta-D-ribosyl)imidazole-4-carboxamido]succinate + ADP + phosphate + 2 H(+) [RHEA:22628]
Step 2 of 2: adenylosuccinate lyase (EC 4.3.2.2). Genes: SAMN05444581_108132 (A0A1I3ZRW2)
  N(6)-(1,2-dicarboxyethyl)-AMP = fumarate + AMP [RHEA:16853]
  (2S)-2-[5-amino-1-(5-phospho-beta-D-ribosyl)imidazole-4-carboxamido]succinate = 5-amino-1-(5-phospho-beta-D-ribosyl)imidazole-4-carboxamide + fumarate [RHEA:23920]
